Exchange and demand reactions in Enterobacter quasimori
Subsystem of 2838947.3 (emmamglass/ProbioticsAndWomensHealth), a genome-scale metabolic model of Enterobacter quasimori. It holds 45 reactions.

Boundary reactions, extracellular, both ways: Cl-; 5-Hydroxy-2-oxo-4-ureido-2,5-dihydro-1H-imidazole-5-carboxylate; Thiamin; K+; Na+; Pyridoxol; L-Tyrosine; Mn2+; Malonate; Ca2+; L-Leucine; Phosphate; Choline; Riboflavin; Co2+; L-Phenylalanine; Mg; PAN; Fe2+; L-Tryptophan; BIOT; L-Methionine; H+; H2O; L-Alanine; L-Arginine; L-Asparagine; L-Aspartate; L-Cysteine; L-Glutamine; L-Glutamate; Glycine; L-Histidine; L-Isoleucine; L-Lysine; L-Proline; L-Serine; L-Threonine; L-Valine; D-Glucose; Tetrathionate; Folate; Sulfite; methymenaquinol 7.
Boundary reactions, cytosol, leaves the system: Biomass.